D-glucarate degradation in Isoptericola dokdonensis DS-3

Class: Carbohydrate acid metabolism. Proteins placed by automatic annotation (unreviewed entries).

Sub-pathway: 2,5-dioxopentanoate from D-glucarate
Step 2 of 2: 5-dehydro-4-deoxyglucarate dehydratase (EC 4.2.1.41). Genes: I598_2356 (A0A168FIW1)
  5-dehydro-4-deoxy-D-glucarate + H(+) = 2,5-dioxopentanoate + CO2 + H2O [RHEA:24608]
